Oxidative phosphorylation in Ixodes ricinus

Class: Energy metabolism. Proteins placed by automatic annotation (unreviewed entries).

Member: cytochrome-c oxidase (EC 7.1.1.9). Genes: COI (E0WD66), cox1 (I6MR75), COX1 (K4NTX5), M9QY78, M9QY81, M9QY94, M9QYA9, M9QYB6, M9QZE0, M9QZG0, M9R0U0, M9R0V5, M9R0W1, M9R6F6, M9R6G2, Q56IQ5, Q56IS2, Q56IS6, Q7YBK2, A0A0K8RLJ2
  4 Fe(II)-[cytochrome c] + O2 + 8 H(+)(in) = 4 Fe(III)-[cytochrome c] + 2 H2O + 4 H(+)(out) [RHEA:11436]
Other members. Genes: V5H534, V5HC38, V5HFF0, V5HGC5, V5HRZ7, V5I136, A0A0K8REU8, A0A0K8RF09, A0A0K8RG36, A0A0K8RJ43, A0A131XVQ0, A0A131Y3G2, A0A131Y626
